MapMan bin: Cell cycle organisation > DNA replication > preinitiation > MCM replicative DNA helicase complex
Species: Digitaria exilis
Database: MapMan bin assignment (PLAZA 5.0)
Identifier: 13.2.1.2
Parent bin: Cell cycle organisation > DNA replication > preinitiation
Child terms with annotated genes: Cell cycle organisation > DNA replication > preinitiation > MCM replicative DNA helicase complex > component MCM2 (4); Cell cycle organisation > DNA replication > preinitiation > MCM replicative DNA helicase complex > component MCM3 (2); Cell cycle organisation > DNA replication > preinitiation > MCM replicative DNA helicase complex > component MCM4 (2); Cell cycle organisation > DNA replication > preinitiation > MCM replicative DNA helicase complex > component MCM5 (2); Cell cycle organisation > DNA replication > preinitiation > MCM replicative DNA helicase complex > component MCM6 (2); Cell cycle organisation > DNA replication > preinitiation > MCM replicative DNA helicase complex > component MCM7 (2); Cell cycle organisation > DNA replication > preinitiation > MCM replicative DNA helicase complex > associated component ETG1 (2); Cell cycle organisation > DNA replication > preinitiation > MCM replicative DNA helicase complex > associated component BICE1 (2)

Cell cycle organisation > DNA replication > preinitiation > MCM replicative DNA helicase complex > component MCM2 (4):
Dexi8A01G0010050, Dexi8B01G0009000, DexiUA01G0011630, DexiUA01G0024390

Cell cycle organisation > DNA replication > preinitiation > MCM replicative DNA helicase complex > component MCM3 (2):
Dexi3A01G0021060, Dexi3B01G0021620

Cell cycle organisation > DNA replication > preinitiation > MCM replicative DNA helicase complex > component MCM4 (2):
Dexi5B01G0017380, Dexi5A01G0017040

Cell cycle organisation > DNA replication > preinitiation > MCM replicative DNA helicase complex > component MCM5 (2):
Dexi1A01G0030250 Dexi1B01G0029140

Cell cycle organisation > DNA replication > preinitiation > MCM replicative DNA helicase complex > component MCM6 (2):
- Dexi3A01G0006960
- Dexi3B01G0006950

Cell cycle organisation > DNA replication > preinitiation > MCM replicative DNA helicase complex > component MCM7 (2):
- Dexi3A01G0032340
- Dexi3B01G0033830

Cell cycle organisation > DNA replication > preinitiation > MCM replicative DNA helicase complex > associated component ETG1 (2):
- Dexi5A01G0005550
- Dexi5B01G0005650

Cell cycle organisation > DNA replication > preinitiation > MCM replicative DNA helicase complex > associated component BICE1 (2):
- Dexi5A01G0009540
- Dexi5B01G0009840
